A KEGG organism pathway
Organism: Pedobacter roseus (Prokaryotes > Bacteria > Bacteroidota > Pedobacter)
Derived from the reference map by orthology, which does not show that the pathway is active here.

## Reaction sequence 1
Step 1: D-Galactose <=> alpha-D-Galactose (R10619, EC 5.1.3.3). Catalysed by aldose 1-epimerase: H9L23_08255, H9L23_09670, H9L23_10090.
Step 2: alpha-D-Galactose => alpha-D-Galactose 1-phosphate. ATP + alpha-D-Galactose <=> ADP + alpha-D-Galactose 1-phosphate (R01092, EC 2.7.1.6). Catalysed by galactokinase: H9L23_07155, H9L23_09665.
Step 3: alpha-D-Galactose 1-phosphate + UDP-glucose <=> UDP-alpha-D-galactose + D-Glucose 1-phosphate. UDP-glucose + alpha-D-Galactose 1-phosphate <=> D-Glucose 1-phosphate + UDP-alpha-D-galactose (R00955, EC 2.7.7.12). Catalysed by UDPglucose--hexose-1-phosphate uridylyltransferase: H9L23_07150.
Step 4: UDP-alpha-D-galactose <=> UDP-glucose. UDP-glucose <=> UDP-alpha-D-galactose (R00291, EC 5.1.3.2). Catalysed by UDP-glucose 4-epimerase: galE (H9L23_00015).

## Further reactions
D-Tagatose 6-phosphate <=> D-Tagatose 1,6-bisphosphate. D-Tagatose 6-phosphate + ATP <=> D-Tagatose 1,6-bisphosphate + ADP (R03236, EC 2.7.1.11). Catalysed by 6-phosphofructokinase 1: pfkA (H9L23_22005), pfkA (H9L23_03115).
D-Tagatose 6-phosphate <=> D-Tagatose 1,6-bisphosphate. CTP + D-Tagatose 6-phosphate <=> CDP + D-Tagatose 1,6-bisphosphate (R03237, EC 2.7.1.11). Catalysed by 6-phosphofructokinase 1: pfkA.
D-Tagatose 6-phosphate <=> D-Tagatose 1,6-bisphosphate. UTP + D-Tagatose 6-phosphate <=> UDP + D-Tagatose 1,6-bisphosphate (R03238, EC 2.7.1.11). Catalysed by 6-phosphofructokinase 1: pfkA.
D-Tagatose 6-phosphate <=> D-Tagatose 1,6-bisphosphate. ITP + D-Tagatose 6-phosphate <=> IDP + D-Tagatose 1,6-bisphosphate (R03239, EC 2.7.1.11). Catalysed by 6-phosphofructokinase 1: pfkA.
Lactose => alpha-D-Glucose + D-Galactose. Lactose + H2O <=> alpha-D-Glucose + D-Galactose (R01678, EC 3.2.1.23). Catalysed by beta-galactosidase: H9L23_12310, H9L23_12325, H9L23_13830, H9L23_14805, H9L23_14810, H9L23_15350, H9L23_04970, H9L23_08390, H9L23_08400, H9L23_10140, H9L23_10290, H9L23_11860.
alpha-D-Glucose <=> alpha-D-Glucose 6-phosphate. ATP + alpha-D-Glucose <=> ADP + alpha-D-Glucose 6-phosphate (R01786, EC 2.7.1.2). Catalysed by glucokinase: H9L23_14655.
Galactan => D-Galactose. Galactan + H2O <=> D-Galactose + Galactan (R01105, EC 3.2.1.23). Catalysed by beta-galactosidase: H9L23_12310, H9L23_12325, H9L23_13830, H9L23_14805, H9L23_14810, H9L23_15350, H9L23_04970, H9L23_08390, H9L23_08400, H9L23_10140, H9L23_10290, H9L23_11860; beta-galactosidase: H9L23_15510, H9L23_06970, H9L23_07060.
alpha-D-Galactosyl-(1->3)-1D-myo-inositol <=> D-Galactose + myo-Inositol. alpha-D-Galactosyl-(1->3)-1D-myo-inositol + H2O <=> myo-Inositol + D-Galactose (R01194, EC 3.2.1.22). Catalysed by alpha-galactosidase: H9L23_14700, H9L23_04975, H9L23_11920, H9L23_11925.
Raffinose => Sucrose. Raffinose + H2O <=> D-Galactose + Sucrose (R01103, EC 3.2.1.22). Catalysed by alpha-galactosidase: H9L23_14700, H9L23_04975, H9L23_11920, H9L23_11925.
Sucrose => D-Glucose + D-Fructose. Sucrose + H2O <=> D-Fructose + D-Glucose (R00801, EC 3.2.1.20). Catalysed by alpha-glucosidase: H9L23_15405, H9L23_03040, H9L23_11530.
Melibiose => D-Galactose + D-Glucose. Melibiose + H2O <=> D-Galactose + D-Glucose (R01101, EC 3.2.1.22). Catalysed by alpha-galactosidase: H9L23_14700, H9L23_04975, H9L23_11920, H9L23_11925.
Stachyose => D-Galactose + Raffinose. Stachyose + H2O <=> Raffinose + D-Galactose (R03634, EC 3.2.1.22). Catalysed by alpha-galactosidase: H9L23_14700, H9L23_04975, H9L23_11920, H9L23_11925.
D-Gal alpha 1->6D-Gal alpha 1->6D-Glucose => Melibiose + D-Galactose. D-Gal alpha 1->6D-Gal alpha 1->6D-Glucose + H2O <=> D-Galactose + Melibiose (R05549, EC 3.2.1.22). Catalysed by alpha-galactosidase: H9L23_14700, H9L23_04975, H9L23_11920, H9L23_11925.
D-Glucose 1-phosphate <=> alpha-D-Glucose 6-phosphate (R00959, EC 5.4.2.2). Catalysed by phosphoglucomutase: H9L23_09025.
3-beta-D-Galactosyl-sn-glycerol <=> Glycerol + D-Galactose. 3-beta-D-Galactosyl-sn-glycerol + H2O <=> D-Galactose + Glycerol (R01104, EC 3.2.1.22). Catalysed by alpha-galactosidase: H9L23_14700, H9L23_04975, H9L23_11920, H9L23_11925.
Epimelibiose <=> D-Mannose + D-Galactose. Epimelibiose + H2O <=> D-Mannose + D-Galactose (R01329, EC 3.2.1.22). Catalysed by alpha-galactosidase: H9L23_14700, H9L23_04975, H9L23_11920, H9L23_11925.
Melibiitol <=> D-Sorbitol + D-Galactose. Melibiitol + H2O <=> D-Sorbitol + D-Galactose (R02926, EC 3.2.1.22). Catalysed by alpha-galactosidase: H9L23_14700, H9L23_04975, H9L23_11920, H9L23_11925.

The pathway described above: Galactose metabolism - Pedobacter roseus
KEGG pathway proe00052
Class: Metabolism > Carbohydrate metabolism

## Modules complete in this genome
Galactose degradation, Leloir pathway, galactose => alpha-D-glucose-1P (M00632)
UDP-Gal biosynthesis, Gal => UDP-Gal (M00554)
